One subsystem of EMBL GEMs Prevotella saccharolytica JCM 17484, a genome-scale metabolic model of Prevotella saccharolytica JCM 17484: 74 reactions and 6 genes.
The model file names no subsystems; reactions are grouped by the subsystem or pathway that their identifiers have in BiGG, VMH, KEGG or MetaCyc, so a group may be only a fragment of its pathway.

1. Diacylglycerol kinase (n-C16:1)
   1,2-Diacyl-sn-glycerol (dihexadec-9-enoyl, n-C16:1) + ATP → ADP + H+ + 1,2-dihexadec-9-enoyl-sn-glycerol 3-phosphate  (cytosol)

2. CDP-diacylglycerol synthetase (n-C16:1), EC 2.7.7.41
   CTP + H+ + 1,2-dihexadec-9-enoyl-sn-glycerol 3-phosphate → CDP-1,2-dihexadec-9-enoylglycerol + Diphosphate  (cytosol)
   Genes: WP_025798230.1

3. Phosphatidylserine syntase (n-C16:1), EC 2.7.8.8
   CDP-1,2-dihexadec-9-enoylglycerol + L-Serine → CMP + H+ + Phosphatidylserine (dihexadec-9-enoyl, n-C16:1)  (cytosol)
   Genes: WP_036903242.1

4. Phosphatidylserine decarboxylase (n-C16:1), EC 4.1.1.65
   H+ + Phosphatidylserine (dihexadec-9-enoyl, n-C16:1) → CO2 + Phosphatidylethanolamine (dihexadec-9enoyl, n-C16:1)  (cytosol)
   Genes: WP_025798178.1

5. Lysophospholipase L2 (2-acylglycerophosphoethanolamine, n-C12:0)
   2-Acyl-sn-glycero-3-phosphoethanolamine (n-C12:0) + H2O → Dodecanoate (n-C12:0) + Sn-Glycero-3-phosphoethanolamine + H+  (cytosol)

6. 2-acyl-glycerophospho-ethanolamine acyltransferase (n-C12:0)
   2-Acyl-sn-glycero-3-phosphoethanolamine (n-C12:0) + ATP + Dodecanoate (n-C12:0) → AMP + Phosphatidylethanolamine (didodecanoyl, n-C12:0) + Diphosphate  (cytosol)
   Genes: WP_025796874.1

7. 2-acyl-glycerophospho-glycerol acyltransferase (n-C12:0)
   2-Acyl-sn-glycero-3-phosphoglycerol (n-C12:0) + ATP + Dodecanoate (n-C12:0) → AMP + Phosphatidylglycerol (didodecanoyl, n-C12:0) + Diphosphate  (cytosol)
   Genes: WP_025796874.1

8. Glycerophosphodiester phosphodiesterase (Glycerophosphoethanolamine), EC 3.1.4.46
   Sn-Glycero-3-phosphoethanolamine + H2O → Ethanolamine + Glycerol 3-phosphate + H+  (cytosol)

9. Glycerol-3-phosphate acyltransferase (C12:0), EC 2.3.1.15
   Dodecanoyl-ACP (n-C12:0ACP) + Glycerol 3-phosphate → 1-dodecanoyl-sn-glycerol 3-phosphate + Acyl carrier protein  (cytosol)

10. 1-tetradecanoyl-sn-glycerol 3-phosphate O-acyltransferase (n-C12:0), EC 2.3.1.51
   1-dodecanoyl-sn-glycerol 3-phosphate + Dodecanoyl-ACP (n-C12:0ACP) → Acyl carrier protein + 1,2-didodecanoyl-sn-glycerol 3-phosphate  (cytosol)
   Genes: WP_025799403.1

11. CDP-diacylglycerol synthetase (n-C12:0), EC 2.7.7.41
   CTP + H+ + 1,2-didodecanoyl-sn-glycerol 3-phosphate → CDP-1,2-didodecanoylglycerol + Diphosphate  (cytosol)
   Genes: WP_025798230.1

12. Phosphatidylserine syntase (n-C12:0), EC 2.7.8.8
   CDP-1,2-didodecanoylglycerol + L-Serine → CMP + H+ + Phosphatidylserine (didodecanoyl, n-C12:0)  (cytosol)
   Genes: WP_036903242.1

13. Phosphatidylserine decarboxylase (n-C12:0), EC 4.1.1.65
   H+ + Phosphatidylserine (didodecanoyl, n-C12:0) → CO2 + Phosphatidylethanolamine (didodecanoyl, n-C12:0)  (cytosol)
   Genes: WP_025798178.1

14. Glycerol-3-phosphate acyltransferase (C14:0), EC 2.3.1.15
   Glycerol 3-phosphate + Myristoyl-ACP (n-C14:0ACP) → 1-tetradecanoyl-sn-glycerol 3-phosphate + Acyl carrier protein  (cytosol)

15. 1-tetradecanoyl-sn-glycerol 3-phosphate O-acyltransferase (n-C14:0), EC 2.3.1.51
   1-tetradecanoyl-sn-glycerol 3-phosphate + Myristoyl-ACP (n-C14:0ACP) → Acyl carrier protein + 1,2-ditetradecanoyl-sn-glycerol 3-phosphate  (cytosol)
   Genes: WP_025799403.1

16. CDP-diacylglycerol synthetase (n-C14:0), EC 2.7.7.41
   CTP + H+ + 1,2-ditetradecanoyl-sn-glycerol 3-phosphate → CDP-1,2-ditetradecanoylglycerol + Diphosphate  (cytosol)
   Genes: WP_025798230.1

17. Phosphatidylserine syntase (n-C14:0)
   CDP-1,2-ditetradecanoylglycerol + L-Serine → CMP + H+ + Phosphatidylserine (ditetradecanoyl, n-C14:0)  (cytosol)
   Genes: WP_036903242.1

18. Phosphatidylserine decarboxylase (n-C14:0)
   H+ + Phosphatidylserine (ditetradecanoyl, n-C14:0) → CO2 + Phosphatidylethanolamine (ditetradecanoyl, n-C14:0)  (cytosol)
   Genes: WP_025798178.1

19. Glycerol-3-phosphate acyltransferase (C14:1), EC 2.3.1.15
   Glycerol 3-phosphate + Cis-tetradec-7-enoyl-[acyl-carrier protein] (n-C14:1) → 1-tetradec-7-enoyl-sn-glycerol 3-phosphate + Acyl carrier protein  (cytosol)

20. 1-tetradec-7-enoyl-sn-glycerol 3-phosphate O-acyltransferase (n-C14:1), EC 2.3.1.51
   1-tetradec-7-enoyl-sn-glycerol 3-phosphate + Cis-tetradec-7-enoyl-[acyl-carrier protein] (n-C14:1) → Acyl carrier protein + 1,2-ditetradec-7-enoyl-sn-glycerol 3-phosphate  (cytosol)
   Genes: WP_025799403.1

21. CDP-diacylglycerol synthetase (n-C14:1), EC 2.7.7.41
   CTP + H+ + 1,2-ditetradec-7-enoyl-sn-glycerol 3-phosphate → CDP-1,2-ditetradec-7-enoylglycerol + Diphosphate  (cytosol)

22. Phosphatidylserine syntase (n-C14:1)
   CDP-1,2-ditetradec-7-enoylglycerol + L-Serine → CMP + H+ + Phosphatidylserine (ditetradec-7-enoyl, n-C14:1)  (cytosol)
   Genes: WP_036903242.1

23. Phosphatidylserine decarboxylase (n-C14:1)
   H+ + Phosphatidylserine (ditetradec-7-enoyl, n-C14:1) → CO2 + Phosphatidylethanolamine (ditetradec-7-enoyl, n-C14:1)  (cytosol)
   Genes: WP_025798178.1

24. Glycerol-3-phosphate acyltransferase (C16:0), EC 2.3.1.15
   Glycerol 3-phosphate + Palmitoyl-ACP (n-C16:0ACP) → 1-hexadecanoyl-sn-glycerol 3-phosphate + Acyl carrier protein  (cytosol)

25. 1-hexadecanoyl-sn-glycerol 3-phosphate O-acyltransferase (n-C16:0), EC 2.3.1.51
   1-hexadecanoyl-sn-glycerol 3-phosphate + Palmitoyl-ACP (n-C16:0ACP) → Acyl carrier protein + 1,2-dihexadecanoyl-sn-glycerol 3-phosphate  (cytosol)
   Genes: WP_025799403.1

26. CDP-diacylglycerol synthetase (n-C16:0), EC 2.7.7.41
   CTP + H+ + 1,2-dihexadecanoyl-sn-glycerol 3-phosphate → CDP-1,2-dihexadecanoylglycerol + Diphosphate  (cytosol)
   Genes: WP_025798230.1

27. Phosphatidylserine syntase (n-C16:0), EC 2.7.8.8
   CDP-1,2-dihexadecanoylglycerol + L-Serine → CMP + H+ + Phosphatidylserine (dihexadecanoyl, n-C16:0)  (cytosol)
   Genes: WP_036903242.1

28. Phosphatidylserine decarboxylase (n-C16:0), EC 4.1.1.65
   H+ + Phosphatidylserine (dihexadecanoyl, n-C16:0) → CO2 + Phosphatidylethanolamine (dihexadecanoyl, n-C16:0)  (cytosol)
   Genes: WP_025798178.1

29. Glycerol-3-phosphate acyltransferase (C16:1), EC 2.3.1.15
   Glycerol 3-phosphate + Cis-hexadec-9-enoyl-[acyl-carrier protein] (n-C16:1) → 1-hexadec-9-enoyl-sn-glycerol 3-phosphate + Acyl carrier protein  (cytosol)

30. 1-hexadec-7-enoyl-sn-glycerol 3-phosphate O-acyltransferase (n-C16:1), EC 2.3.1.51
   1-hexadec-9-enoyl-sn-glycerol 3-phosphate + Cis-hexadec-9-enoyl-[acyl-carrier protein] (n-C16:1) → Acyl carrier protein + 1,2-dihexadec-9-enoyl-sn-glycerol 3-phosphate  (cytosol)
   Genes: WP_025799403.1

31. Glycerol-3-phosphate acyltransferase (C18:0), EC 2.3.1.15
   Glycerol 3-phosphate + Octadecanoyl-ACP (n-C18:0ACP) → 1-octadecanoyl-sn-glycerol 3-phosphate + Acyl carrier protein  (cytosol)

32. 1-octadecanoyl-sn-glycerol 3-phosphate O-acyltransferase (n-C18:0), EC 2.3.1.51
   1-octadecanoyl-sn-glycerol 3-phosphate + Octadecanoyl-ACP (n-C18:0ACP) → Acyl carrier protein + 1,2-dioctadecanoyl-sn-glycerol 3-phosphate  (cytosol)
   Genes: WP_025799403.1

33. CDP-diacylglycerol synthetase (n-C18:0), EC 2.7.7.41
   CTP + H+ + 1,2-dioctadecanoyl-sn-glycerol 3-phosphate → CDP-1,2-dioctadecanoylglycerol + Diphosphate  (cytosol)
   Genes: WP_025798230.1

34. Phosphatidylserine syntase (n-C18:0), EC 2.7.8.8
   CDP-1,2-dioctadecanoylglycerol + L-Serine → CMP + H+ + Phosphatidylserine (dioctadecanoyl, n-C18:0)  (cytosol)
   Genes: WP_036903242.1

35. Phosphatidylserine decarboxylase (n-C18:0), EC 4.1.1.65
   H+ + Phosphatidylserine (dioctadecanoyl, n-C18:0) → CO2 + Phosphatidylethanolamine (dioctadecanoyl, n-C18:0)  (cytosol)
   Genes: WP_025798178.1

36. Glycerol-3-phosphate acyltransferase (C18:1), EC 2.3.1.15
   Glycerol 3-phosphate + Cis-octadec-11-enoyl-[acyl-carrier protein] (n-C18:1) → 1-octadec-11-enoyl-sn-glycerol 3-phosphate + Acyl carrier protein  (cytosol)

37. 1-octadec-7-enoyl-sn-glycerol 3-phosphate O-acyltransferase (n-C18:1), EC 2.3.1.51
   1-octadec-11-enoyl-sn-glycerol 3-phosphate + Cis-octadec-11-enoyl-[acyl-carrier protein] (n-C18:1) → Acyl carrier protein + 1,2-dioctadec-11-enoyl-sn-glycerol 3-phosphate  (cytosol)
   Genes: WP_025799403.1

38. CDP-diacylglycerol synthetase (n-C18:1), EC 2.7.7.41
   CTP + H+ + 1,2-dioctadec-11-enoyl-sn-glycerol 3-phosphate → CDP-1,2-dioctadec-11-enoylglycerol + Diphosphate  (cytosol)
   Genes: WP_025798230.1

39. Phosphatidylserine syntase (n-C18:1), EC 2.7.8.8
   CDP-1,2-dioctadec-11-enoylglycerol + L-Serine → CMP + H+ + Phosphatidylserine (dioctadec-11-enoyl, n-C18:1)  (cytosol)
   Genes: WP_036903242.1

40. Phosphatidylserine decarboxylase (n-C18:1), EC 4.1.1.65
   H+ + Phosphatidylserine (dioctadec-11-enoyl, n-C18:1) → CO2 + Phosphatidylethanolamine (dioctadec-11-enoyl, n-C18:1)  (cytosol)
   Genes: WP_025798178.1

41. Lysophospholipase L2 (2-acylglycerophosphoethanolamine, n-C14:0)
   2-Acyl-sn-glycero-3-phosphoethanolamine (n-C14:0) + H2O → Sn-Glycero-3-phosphoethanolamine + H+ + Tetradecanoate (n-C14:0)  (cytosol)

42. 2-acyl-glycerophospho-ethanolamine acyltransferase (n-C14:0)
   2-Acyl-sn-glycero-3-phosphoethanolamine (n-C14:0) + ATP + Tetradecanoate (n-C14:0) → AMP + Phosphatidylethanolamine (ditetradecanoyl, n-C14:0) + Diphosphate  (cytosol)
   Genes: WP_025796874.1

43. 2-acyl-glycerophospho-glycerol acyltransferase (n-C14:0)
   2-Acyl-sn-glycero-3-phosphoglycerol (n-C14:0) + ATP + Tetradecanoate (n-C14:0) → AMP + Phosphatidylglycerol (ditetradecanoyl, n-C14:0) + Diphosphate  (cytosol)
   Genes: WP_025796874.1

44. Lysophospholipase L2 (2-acylglycerophosphoethanolamine, n-C14:1)
   2-Acyl-sn-glycero-3-phosphoethanolamine (n-C14:1) + H2O → Sn-Glycero-3-phosphoethanolamine + H+ + Tetradecenoate (n-C14:1)  (cytosol)

45. 2-acyl-glycerophospho-ethanolamine acyltransferase (n-C14:1)
   2-Acyl-sn-glycero-3-phosphoethanolamine (n-C14:1) + ATP + Tetradecenoate (n-C14:1) → AMP + Phosphatidylethanolamine (ditetradec-7-enoyl, n-C14:1) + Diphosphate  (cytosol)
   Genes: WP_025796874.1

46. 2-acyl-glycerophospho-glycerol acyltransferase (n-C14:1)
   2-Acyl-sn-glycero-3-phosphoglycerol (n-C14:1) + ATP + Tetradecenoate (n-C14:1) → AMP + Phosphatidylglycerol (ditetradec-7-enoyl, n-C14:1) + Diphosphate  (cytosol)
   Genes: WP_025796874.1

47. Lysophospholipase L2 (2-acylglycerophosphoethanolamine, n-C16:0), EC 3.1.1.5
   2-Acyl-sn-glycero-3-phosphoethanolamine (n-C16:0) + H2O → Sn-Glycero-3-phosphoethanolamine + H+ + Hexadecanoate (n-C16:0)  (cytosol)
   Genes: WP_025797337.1

48. 2-acyl-glycerophospho-ethanolamine acyltransferase (n-C16:0), EC 2.3.1.40
   2-Acyl-sn-glycero-3-phosphoethanolamine (n-C16:0) + ATP + Hexadecanoate (n-C16:0) → AMP + Phosphatidylethanolamine (dihexadecanoyl, n-C16:0) + Diphosphate  (cytosol)
   Genes: WP_025796874.1

49. 2-acyl-glycerophospho-glycerol acyltransferase (n-C16:0)
   2-Acyl-sn-glycero-3-phosphoglycerol (n-C16:0) + ATP + Hexadecanoate (n-C16:0) → AMP + Phosphatidylglycerol (dihexadecanoyl, n-C16:0) + Diphosphate  (cytosol)
   Genes: WP_025796874.1

50. Lysophospholipase L2 (2-acylglycerophosphoethanolamine, n-C16:1)
   2-Acyl-sn-glycero-3-phosphoethanolamine (n-C16:1) + H2O → Sn-Glycero-3-phosphoethanolamine + H+ + Hexadecenoate (n-C16:1)  (cytosol)

51. 2-acyl-glycerophospho-ethanolamine acyltransferase (n-C16:1)
   2-Acyl-sn-glycero-3-phosphoethanolamine (n-C16:1) + ATP + Hexadecenoate (n-C16:1) → AMP + Phosphatidylethanolamine (dihexadec-9enoyl, n-C16:1) + Diphosphate  (cytosol)
   Genes: WP_025796874.1

52. 2-acyl-glycerophospho-glycerol acyltransferase (n-C16:1)
   2-Acyl-sn-glycero-3-phosphoglycerol (n-C16:1) + ATP + Hexadecenoate (n-C16:1) → AMP + Phosphatidylglycerol (dihexadec-9-enoyl, n-C16:1) + Diphosphate  (cytosol)
   Genes: WP_025796874.1

53. Lysophospholipase L2 (2-acylglycerophosphoethanolamine, n-C18:0), EC 3.1.1.5
   2-Acyl-sn-glycero-3-phosphoethanolamine (n-C18:0) + H2O → Sn-Glycero-3-phosphoethanolamine + H+ + Octadecanoate (n-C18:0)  (cytosol)
   Genes: WP_025797337.1

54. 2-acyl-glycerophospho-ethanolamine acyltransferase (n-C18:0), EC 2.3.1.40
   2-Acyl-sn-glycero-3-phosphoethanolamine (n-C18:0) + ATP + Octadecanoate (n-C18:0) → AMP + Phosphatidylethanolamine (dioctadecanoyl, n-C18:0) + Diphosphate  (cytosol)
   Genes: WP_025796874.1

55. 2-acyl-glycerophospho-glycerol acyltransferase (n-C18:0)
   2-Acyl-sn-glycero-3-phosphoglycerol (n-C18:0) + ATP + Octadecanoate (n-C18:0) → AMP + Phosphatidylglycerol (dioctadecanoyl, n-C18:0) + Diphosphate  (cytosol)
   Genes: WP_025796874.1

56. Lysophospholipase L2 (2-acylglycerophosphoethanolamine, n-C18:1)
   2-Acyl-sn-glycero-3-phosphoethanolamine (n-C18:1) + H2O → Sn-Glycero-3-phosphoethanolamine + H+ + Octadecenoate (n-C18:1)  (cytosol)

57. 2-acyl-glycerophospho-ethanolamine acyltransferase (n-C18:1)
   2-Acyl-sn-glycero-3-phosphoethanolamine (n-C18:1) + ATP + Octadecenoate (n-C18:1) → AMP + Phosphatidylethanolamine (dioctadec-11-enoyl, n-C18:1) + Diphosphate  (cytosol)
   Genes: WP_025796874.1

58. 2-acyl-glycerophospho-glycerol acyltransferase (n-C18:1)
   2-Acyl-sn-glycero-3-phosphoglycerol (n-C18:1) + ATP + Octadecenoate (n-C18:1) → AMP + Phosphatidylglycerol (dioctadec-11-enoyl, n-C18:1) + Diphosphate  (cytosol)
   Genes: WP_025796874.1

59. Phosphatidate phosphatase (periplasmic, n-C16:1)
   H2O + 1,2-dihexadec-9-enoyl-sn-glycerol 3-phosphate → 1,2-Diacyl-sn-glycerol (dihexadec-9-enoyl, n-C16:1) + Phosphate  (periplasm)

60. Phospholipase A1 (phosphatidylethanolamine, n-C12:0) (periplasm)
   H2O + Phosphatidylethanolamine (didodecanoyl, n-C12:0) → 2-Acyl-sn-glycero-3-phosphoethanolamine (n-C12:0) + Dodecanoate (n-C12:0) + H+  (periplasm)

61. Phospholipase A1 (phosphatidylethanolamine, n-C14:0) (periplasm)
   H2O + Phosphatidylethanolamine (ditetradecanoyl, n-C14:0) → 2-Acyl-sn-glycero-3-phosphoethanolamine (n-C14:0) + H+ + Tetradecanoate (n-C14:0)  (periplasm)

62. Phospholipase A1 (phosphatidylethanolamine, n-C14:1) (periplasm)
   H2O + Phosphatidylethanolamine (ditetradec-7-enoyl, n-C14:1) → 2-Acyl-sn-glycero-3-phosphoethanolamine (n-C14:1) + H+ + Tetradecenoate (n-C14:1)  (periplasm)

63. Phospholipase A1 (phosphatidylethanolamine, n-C16:0) (periplasm), EC 3.1.1.32
   H2O + Phosphatidylethanolamine (dihexadecanoyl, n-C16:0) → 2-Acyl-sn-glycero-3-phosphoethanolamine (n-C16:0) + H+ + Hexadecanoate (n-C16:0)  (periplasm)

64. Phospholipase A1 (phosphatidylethanolamine, n-C16:1) (periplasm)
   H2O + Phosphatidylethanolamine (dihexadec-9enoyl, n-C16:1) → 2-Acyl-sn-glycero-3-phosphoethanolamine (n-C16:1) + H+ + Hexadecenoate (n-C16:1)  (periplasm)

65. Phospholipase A1 (phosphatidylethanolamine, n-C18:0) (periplasm), EC 3.1.1.32
   H2O + Phosphatidylethanolamine (dioctadecanoyl, n-C18:0) → 2-Acyl-sn-glycero-3-phosphoethanolamine (n-C18:0) + H+ + Octadecanoate (n-C18:0)  (periplasm)

66. Phospholipase A1 (phosphatidylethanolamine, n-C18:1) (periplasm)
   H2O + Phosphatidylethanolamine (dioctadec-11-enoyl, n-C18:1) → 2-Acyl-sn-glycero-3-phosphoethanolamine (n-C18:1) + H+ + Octadecenoate (n-C18:1)  (periplasm)

67. Phospholipase A1 (phosphatidylglycerol, n-C12:0) (periplasm)
   H2O + Phosphatidylglycerol (didodecanoyl, n-C12:0) → 2-Acyl-sn-glycero-3-phosphoglycerol (n-C12:0) + Dodecanoate (n-C12:0) + H+  (periplasm)

68. Phospholipase A1 (phosphatidylglycerol, n-C14:0) (periplasm)
   H2O + Phosphatidylglycerol (ditetradecanoyl, n-C14:0) → 2-Acyl-sn-glycero-3-phosphoglycerol (n-C14:0) + H+ + Tetradecanoate (n-C14:0)  (periplasm)

69. Phospholipase A1 (phosphatidylglycerol, n-C14:1) (periplasm)
   H2O + Phosphatidylglycerol (ditetradec-7-enoyl, n-C14:1) → 2-Acyl-sn-glycero-3-phosphoglycerol (n-C14:1) + H+ + Tetradecenoate (n-C14:1)  (periplasm)

70. Phospholipase A1 (phosphatidylglycerol, n-C16:0) (periplasm)
   H2O + Phosphatidylglycerol (dihexadecanoyl, n-C16:0) → 2-Acyl-sn-glycero-3-phosphoglycerol (n-C16:0) + H+ + Hexadecanoate (n-C16:0)  (periplasm)

71. Phospholipase A1 (phosphatidylglycerol, n-C16:1) (periplasm)
   H2O + Phosphatidylglycerol (dihexadec-9-enoyl, n-C16:1) → 2-Acyl-sn-glycero-3-phosphoglycerol (n-C16:1) + H+ + Hexadecenoate (n-C16:1)  (periplasm)

72. Phospholipase A1 (phosphatidylglycerol, n-C18:0) (periplasm)
   H2O + Phosphatidylglycerol (dioctadecanoyl, n-C18:0) → 2-Acyl-sn-glycero-3-phosphoglycerol (n-C18:0) + H+ + Octadecanoate (n-C18:0)  (periplasm)

73. Phospholipase A1 (phosphatidylglycerol, n-C18:1) (periplasm)
   H2O + Phosphatidylglycerol (dioctadec-11-enoyl, n-C18:1) → 2-Acyl-sn-glycero-3-phosphoglycerol (n-C18:1) + H+ + Octadecenoate (n-C18:1)  (periplasm)

74. Sulfite reductase
   5 H+ + 3 Nicotinamide adenine dinucleotide - reduced + Sulfite → 3 H2O + Hydrogen sulfide + 3 Nicotinamide adenine dinucleotide  (cytosol)

Genes: WP_025796874.1, WP_025799403.1, WP_025798230.1, WP_025797337.1, WP_025798178.1, WP_036903242.1

Subsystem: Glycerophospholipid metabolism